Organism: Paenalicyclobacillus macrosporangiidus. Proteins placed by automatic annotation (unreviewed entries).

Sub-pathway: isocitrate from oxaloacetate
Step 1 of 2: citrate synthase (unknown stereospecificity) (EC 2.3.3.16); citrate (Si)-synthase (EC 2.3.3.1). Genes: SAMN05421543_10319 (A0A1I7GRS0), SAMN05421543_11875 (A0A1I7KS37)
  oxaloacetate + acetyl-CoA + H2O = citrate + CoA + H(+) [RHEA:16845]
Step 2 of 2: aconitate hydratase (EC 4.2.1.3). Genes: SAMN05421543_101150 (A0A1I7FAQ2), SAMN05421543_107149 (A0A1I7IVA6)
  citrate = D-threo-isocitrate [RHEA:10336]

Sub-pathway: succinate from succinyl-CoA (ligase route)
Step 1 of 1: succinate--CoA ligase (ADP-forming) (EC 6.2.1.5); succinate--CoA ligase (GDP-forming) (EC 6.2.1.4). Genes: sucD (SAMN05421543_10724, A0A1I7IPN1), sucC (SAMN05421543_10723, A0A1I7IPR6)
  succinate + ATP + CoA = succinyl-CoA + ADP + phosphate [RHEA:17661]
  GTP + succinate + CoA = succinyl-CoA + GDP + phosphate [RHEA:22120]

Pathway: tricarboxylic acid cycle (carbohydrate metabolism) in Paenalicyclobacillus macrosporangiidus.
